Ribosome - Streptomyces microflavus
KEGG pathway sfi03010
Organism: Streptomyces microflavus (Prokaryotes > Bacteria > Actinomycetota > Streptomyces)
The steps and any description are KEGG's general ones. This genome's genes are matched to them by orthology.
Class: Genetic Information Processing > Translation

[Genes]
  SFUL_1541: 30S ribosomal protein S1 [K02945]
  SFUL_5575: 30S ribosomal protein S2 [K02967]
  SFUL_4494: 30S ribosomal protein S3 [K02982]
  SFUL_1013: 30S ribosomal protein S4 [K02986]
  SFUL_4505: 30S ribosomal protein S5 [K02988]
  SFUL_3585: 30S ribosomal protein S6 [K02990]
  SFUL_4481: 30S ribosomal protein S7 [K02992]
  SFUL_4502: 30S ribosomal protein S8 [K02994]
  SFUL_4524: 30S ribosomal protein S9 [K02996]
  SFUL_4487: 30S ribosomal protein S10 [K02946]
  SFUL_4514: 30S ribosomal protein S11 [K02948]
  SFUL_4480: 30S ribosomal protein S12 [K02950]
  SFUL_4513: 30S ribosomal protein S13 [K02952]
  SFUL_4501: 30S ribosomal protein S14 type Z [K02954]
  SFUL_6828: 30S ribosomal protein S14 [K02954]
  SFUL_5653: 30S ribosomal protein S15 [K02956]
  SFUL_5486: 30S ribosomal protein S16 [K02959]
  SFUL_4497: 30S ribosomal protein S17 [K02961]
  SFUL_3587: 30S ribosomal protein S18 1 [K02963]
  SFUL_6823: 30S ribosomal protein S18 2 [K02963]
  SFUL_4492: 30S ribosomal protein S19 [K02965]
  SFUL_2124: 30S ribosomal protein S20 [K02968]
  SFUL_4453: 50S ribosomal protein L1 [K02863]
  SFUL_4491: 50S ribosomal protein L2 [K02886]
  SFUL_4488: 50S ribosomal protein L3 [K02906]
  SFUL_4489: 50S ribosomal protein L4 [K02926]
  SFUL_4500: 50S ribosomal protein L5 [K02931]
  SFUL_4503: 50S ribosomal protein L6 [K02933]
  SFUL_4456: 50S ribosomal protein L7/L12 [K02935]
  SFUL_3588: 50S ribosomal protein L9 [K02939]
  SFUL_4455: 50S ribosomal protein L10 [K02864]
  SFUL_4452: 50S ribosomal protein L11 [K02867]
  SFUL_4523: 50S ribosomal protein L13 [K02871]
  SFUL_4498: 50S ribosomal protein L14 [K02874]
  SFUL_4507: 50S ribosomal protein L15 [K02876]
  SFUL_4495: 50S ribosomal protein L16 [K02878]
  SFUL_4516: 50S ribosomal protein L17 [K02879]
  SFUL_4504: 50S ribosomal protein L18 [K02881]
  SFUL_5490: 50S ribosomal protein L19 [K02884]
  SFUL_1118: 50S ribosomal protein L20 [K02887]
  SFUL_2156: 50S ribosomal protein L21 [K02888]
  SFUL_4493: 50S ribosomal protein L22 [K02890]
  SFUL_4490: 50S ribosomal protein L23 [K02892]
  SFUL_4499: 50S ribosomal protein L24 [K02895]
  SFUL_2749: 50S ribosomal protein L25/general stress protein Ctc [K02897]
  SFUL_2155: 50S ribosomal protein L27 [K02899]
  SFUL_6827: 50S ribosomal protein L28 1 [K02902]
  SFUL_5459: 50S ribosomal protein L28 1 [K02902]
  SFUL_4496: 50S ribosomal protein L29 [K02904]
  SFUL_4506: 50S ribosomal protein L30 [K02907]
  SFUL_5156: 50S ribosomal protein L31 [K02909]
  SFUL_6825: 50S ribosomal protein L31 type B [K02909]
  SFUL_312: 50S ribosomal protein L31 type B [K02909]
  SFUL_6829: 50S ribosomal protein L32 1 [K02911]
  SFUL_5466: 50S ribosomal protein L32-1 [K02911]
  SFUL_6826: 50S ribosomal protein L33 2 [K02913]
  SFUL_313: 50S ribosomal protein L33 3 [K02913]
  SFUL_4441: 50S ribosomal protein L33 2 [K02913]
  SFUL_3561: 50S ribosomal protein L34 [K02914]
  SFUL_1119: 50S ribosomal protein L35 [K02916]
  SFUL_4512: 50S ribosomal protein L36 2 [K02919]
  SFUL_3891: 16S ribosomal RNA [K01977]
  SFUL_5663: 16S ribosomal RNA [K01977]
  SFUL_911: 16S ribosomal RNA [K01977]
  SFUL_3010: 16S ribosomal RNA [K01977]
  SFUL_1363: 16S ribosomal RNA [K01977]
  SFUL_2616: 16S ribosomal RNA [K01977]
  SFUL_5664: 23S ribosomal RNA [K01980]
  SFUL_910: 23S ribosomal RNA [K01980]
  SFUL_2615: 23S ribosomal RNA [K01980]
  SFUL_3009: 23S ribosomal RNA [K01980]
  SFUL_1362: 23S ribosomal RNA [K01980]
  SFUL_3892: 23S ribosomal RNA [K01980]
  SFUL_1361: 5S ribosomal RNA [K01985]
  SFUL_3008: 5S ribosomal RNA [K01985]
  SFUL_909: 5S ribosomal RNA [K01985]
  SFUL_2614: 5S ribosomal RNA [K01985]
  SFUL_3893: 5S ribosomal RNA [K01985]
  SFUL_5665: 5S ribosomal RNA [K01985]
